Pyrimidine salvage in Caldivirga maquilingensis IC-167

Genome GCF_000018305.1 (Crenarchaeota); 5 of 11 orthologous groups present.

- Cdd, Cytidine deaminase (COG0295; EC 3.5.4.5): CMAQ_RS03775 (WP_012185796.1, 130 aa)
- SsnA, Cytosine deaminase (COG0402; EC 3.5.4.1): CMAQ_RS01290 (WP_012185320.1, 427 aa)
- Upp, Uracil phosphoribosyltransferase (COG0035; EC 2.4.2.9): CMAQ_RS03105 (WP_012185672.1, 219 aa)
- NrdA, Ribonucleotide reductase alpha subunit (COG0209; EC 1.17.4.1): CMAQ_RS03255 (WP_012185699.1, 877 aa)
- Udp, Uridine phosphorylase (COG2820; EC 2.4.2.3): CMAQ_RS02005 (WP_012185458.1, 275 aa), CMAQ_RS07950 (WP_012186588.1, 238 aa)
Not found in this genome: PyrR (COG2065), Udk (COG0572), DeoA (COG0213), NrdB (COG0208), Tdk (COG1435), URH1 (COG1957)
